Organism: Candidatus Nitrosotalea okcheonensis. Proteins placed by automatic annotation (unreviewed entries).

Sub-pathway: L-glutamate from L-proline
Step 1 of 2: proline dehydrogenase (EC 1.5.5.2). Genes: NCS_10414 (A0A2H1FCY3)
  L-proline + a quinone = (S)-1-pyrroline-5-carboxylate + a quinol + H(+) [RHEA:23784]

Pathway: L-proline degradation into L-glutamate (amino-acid degradation) in Candidatus Nitrosotalea okcheonensis.
